A KEGG organism pathway
Organism: Tessaracoccus lapidicaptus (Prokaryotes > Bacteria > Actinomycetota > Tessaracoccus)
Projected from a reference pathway through KEGG orthologs, so not all of it need apply to this organism.

Reactions
3-Cyano-L-alanine => gamma-Glutamyl-beta-cyanoalanine. 3-Cyano-L-alanine + L-Glutamate <=> gamma-Glutamyl-beta-cyanoalanine + H2O (R03970, EC 2.3.2.2). Catalysed by gamma-glutamyltranspeptidase / glutathione hydrolase: ywrD (TLA_TLA_01985).
3-Aminopropiononitrile => gamma-Glutamyl-beta-aminopropiononitrile. 3-Aminopropiononitrile + L-Glutamate <=> gamma-Glutamyl-beta-aminopropiononitrile + H2O (R03971, EC 2.3.2.2). Catalysed by gamma-glutamyltranspeptidase / glutathione hydrolase: ywrD.
Dhurrin => (S)-4-Hydroxymandelonitrile. Dhurrin + H2O <=> (S)-4-Hydroxymandelonitrile + beta-D-Glucose (R10035, EC 3.2.1.21). Catalysed by beta-glucosidase: bglB_1 (TLA_TLA_00682), bglB_2 (TLA_TLA_01089), bglB_3 (TLA_TLA_01095), TLA_TLA_01097, TLA_TLA_01175, apy (TLA_TLA_01529), xyl3A (TLA_TLA_01798); beta-glucosidase: bglB_5 (TLA_TLA_01865).
Glycine <=> L-Serine. 5,10-Methylenetetrahydrofolate + Glycine + H2O <=> Tetrahydrofolate + L-Serine (R00945, EC 2.1.2.1). Catalysed by glycine hydroxymethyltransferase: glyA (TLA_TLA_01072).
Prunasin => Mandelonitrile. Prunasin + H2O <=> Mandelonitrile + D-Glucose (R02558, EC 3.2.1.21). Catalysed by beta-glucosidase: bglB_1, bglB_2, bglB_3, TLA_TLA_01097, TLA_TLA_01175, apy, xyl3A; beta-glucosidase: bglB_5.
Amygdalin => Prunasin. Prunasin + D-Glucose <=> Amygdalin + H2O (R02985, EC 3.2.1.21). Catalysed by beta-glucosidase: bglB_1, bglB_2, bglB_3, TLA_TLA_01097, TLA_TLA_01175, apy, xyl3A; beta-glucosidase: bglB_5.
Lotaustralin => (2R)-2-Hydroxy-2-methylbutanenitrile. Lotaustralin + H2O <=> (2R)-2-Hydroxy-2-methylbutanenitrile + beta-D-Glucose (R10039, EC 3.2.1.21). Catalysed by beta-glucosidase: bglB_1, bglB_2, bglB_3, TLA_TLA_01097, TLA_TLA_01175, apy, xyl3A; beta-glucosidase: bglB_5.
Linamarin => Acetone cyanohydrin. Linamarin + H2O <=> Acetone cyanohydrin + beta-D-Glucose (R10040, EC 3.2.1.21). Catalysed by beta-glucosidase: bglB_1, bglB_2, bglB_3, TLA_TLA_01097, TLA_TLA_01175, apy, xyl3A; beta-glucosidase: bglB_5.

The pathway described above: Cyanoamino acid metabolism - Tessaracoccus lapidicaptus
KEGG pathway tla00460
Class: Metabolism > Metabolism of other amino acids
